Pathway: Vancomycin resistance - Streptomyces stoeckheimensis
KEGG pathway ssto01502
Organism: Streptomyces stoeckheimensis (Prokaryotes > Bacteria > Actinomycetota > Streptomyces)
Projected from a reference pathway through KEGG orthologs, so not all of it need apply to this organism.
Only part of this genome's gene assignments is listed here.
Class: Human Diseases > Drug resistance: antimicrobial

Genes
mraY (ACE1OC_29555): phospho-N-acetylmuramoyl-pentapeptide-transferase [K01000; EC 2.7.8.13]
alr (ACE1OC_16580): alanine racemase [K01775; EC 5.1.1.1]
murF (ACE1OC_29550): UDP-N-acetylmuramoyl-tripeptide--D-alanyl-D-alanine ligase [K01929; EC 6.3.2.10]
ACE1OC_29650: glycosyltransferase [K02563; EC 2.4.1.227]
